Organism: Trochodendron aralioides
Source: MapMan bin assignment (PLAZA 5.0)

Peroxidase (8):
TAR376G0560, TAR383G0487, TAR625G0806, TAR628G0137, TAR628G1259, TAR629G0260, TAR633G1188, TAR636G0500

Monodehydroascorbate reductase (4):
TAR623G1418, TAR375G0428, TAR622G0219, TAR369G0721

Dehydroascorbate reductase (4):
TAR369G0004, TAR636G1680, TAR633G1614, TAR371G0482

Glutathione reductase (3):
TAR636G0608, TAR365G1175, TAR633G1673

Cyt-b561 electron shuttle hemoprotein (9):
TAR371G0667, TAR374G0250, TAR374G0813, TAR374G0903, TAR375G0266, TAR622G0589, TAR622G1267, TAR629G0689, TAR629G2903

Metabolism (30):
TAR140G0001, TAR171G0004, TAR262G0003, TAR362G0805, TAR362G0954, TAR365G0726, TAR369G0891, TAR371G0576, TAR371G0613, TAR375G0566, TAR375G0779, TAR383G0673, TAR622G0772, TAR623G0425, TAR623G0829, TAR623G1011, TAR624G0444, TAR624G0930, TAR626G1625, TAR627G0030, TAR628G0311, TAR629G0774, TAR629G1178, TAR629G2539, TAR629G2702,
TAR633G2071, TAR636G0762, TAR636G1448, TAR636G1475, TAR636G2491

MapMan bin: Redox homeostasis > ascorbate-based redox regulation
Identifier: 10.5
Parent bin: Redox homeostasis
Child terms with annotated genes: Redox homeostasis > ascorbate-based redox regulation > ascorbate peroxidase (APX) (8); Redox homeostasis > ascorbate-based redox regulation > monodehydroascorbate reductase (MDAR) (4); Redox homeostasis > ascorbate-based redox regulation > dehydroascorbate reductase (DHAR) (4); Redox homeostasis > ascorbate-based redox regulation > glutathione reductase (GR) (3); Redox homeostasis > ascorbate-based redox regulation > cyt-b561 electron shuttle hemoprotein (CYBASC) (9); Redox homeostasis > ascorbate-based redox regulation > ascorbate metabolism (30)
